Tetrahydrofolate interconversion in Glonium stellatum

Class: One-carbon metabolism. Proteins placed by automatic annotation (unreviewed entries).

Member: glycine hydroxymethyltransferase (EC 2.1.2.1). Genes: AOQ84DRAFT_385434 (A0A8E2FA40), AOQ84DRAFT_386103 (A0A8E2JWQ7)
  (6R)-5,10-methylene-5,6,7,8-tetrahydrofolate + glycine + H2O = (6S)-5,6,7,8-tetrahydrofolate + L-serine [RHEA:15481]
Member: formate--tetrahydrofolate ligase (EC 6.3.4.3). Genes: AOQ84DRAFT_355777 (A0A8E2EW27)
  (6S)-5,6,7,8-tetrahydrofolate + formate + ATP = (6R)-10-formyltetrahydrofolate + ADP + phosphate [RHEA:20221]
Other members. Genes: AOQ84DRAFT_119514 (A0A8E2JP97)
